EIF5A hypusination in Natronobacterium haloterrestre

Class: Protein modification. Proteins placed by automatic annotation (unreviewed entries).

Member: deoxyhypusine synthase (EC 2.5.1.46). Genes: dys (SAMN05444422_103276, A0A1I1FB84)
  [eIF5A protein]-L-lysine + spermidine = [eIF5A protein]-deoxyhypusine + propane-1,3-diamine [RHEA:33299]
